# Cationic antimicrobial peptide (CAMP) resistance - Staphylococcus roterodami
KEGG pathway srot01503
Organism: Staphylococcus roterodami (Prokaryotes > Bacteria > Bacilli > Staphylococcus)
Projected from a reference pathway through KEGG orthologs, so not all of it need apply to this organism.
Class: Human Diseases > Drug resistance: antimicrobial

## Interactions and regulation (reference wiring, genes placed by orthology)
* Key: -> activation, -| inhibition, => induced expression, =| repressed expression, --- binding, -+- dissociation, ..> indirect effect, -/- lost interaction, ... state change.
* Polymyxin B (INN) -> graS
* graS -> graR
* graR => dltA; dltB; dltC; dltD; mprF; vraF; ML435_03115 [vraG]
* dltD --- dltB
* aur -| LL-37
* ML435_03115 [vraG] --- vraF
* dltC --- D-Alanine

## Genes
* ML435_07655: N-acetylmuramoyl-L-alanine amidase [K01448; EC 3.5.1.28]
* ML435_08105: S1C family serine protease [K04771; EC 3.4.21.107]
* graS (ML435_03105): histidine kinase GraS/ApsS [K19077; EC 2.7.13.3]
* graR (ML435_03100): response regulator transcription factor GraR/ApsR [K19078]
* dltA (ML435_04095): D-alanine--poly(phosphoribitol) ligase subunit DltA [K03367; EC 6.1.1.13]
* dltB (ML435_04100): PG:teichoic acid D-alanyltransferase DltB [K03739]
* dltC (ML435_04105): D-alanine--poly(phosphoribitol) ligase subunit 2 [K14188; EC 6.1.1.13]
* dltD (ML435_04110): D-alanyl-lipoteichoic acid biosynthesis protein DltD [K03740]
* mprF (ML435_06305): bifunctional lysylphosphatidylglycerol flippase/synthetase MprF [K14205; EC 2.3.2.3]
* vraF (ML435_03110): ABC transporter ATP-binding protein VraF [K19079]
* ML435_03115: ABC transporter permease [K19080]
* aur (ML435_12735): zinc metalloproteinase aureolysin [K01401; EC 3.4.24.29]

## Modules complete in this genome
* Cationic antimicrobial peptide (CAMP) resistance, dltABCD operon (M00725)
* Cationic antimicrobial peptide (CAMP) resistance, lysyl-phosphatidylglycerol (L-PG) synthase MprF (M00726)
* Cationic antimicrobial peptide (CAMP) resistance, VraFG transporter (M00730)
